# Thiamine metabolism - Berkelbacteria bacterium GW2011_GWE1_39_12
KEGG pathway bbgw00730
Organism: Berkelbacteria bacterium GW2011_GWE1_39_12 (Prokaryotes > Bacteria > Bacteria incertae sedis > Bacteria candidate phyla)
Derived from the reference map by orthology, which does not show that the pathway is active here.
Class: Metabolism > Metabolism of cofactors and vitamins

Reactions
Thiamin monophosphate => Thiamine. Thiamin monophosphate + H2O <=> Thiamine + Orthophosphate (R02135, EC 3.1.3.100). Catalysed by ribosome biogenesis GTPase / thiamine phosphate phosphatase: UT28_C0001G0768.
Thiamin diphosphate => Thiamin monophosphate. Thiamin diphosphate + H2O <=> Thiamin monophosphate + Orthophosphate (R00615, EC 3.6.1.-). Catalysed by ribosome biogenesis GTPase / thiamine phosphate phosphatase: UT28_C0001G0768.
Thiamin diphosphate => Thiamin triphosphate. Thiamin diphosphate + ADP <=> Thiamin triphosphate + AMP (R11319, EC 2.7.4.3). Catalysed by adenylate kinase: UT28_C0001G0960.
[Enzyme]-cysteine + L-Cysteine => [Enzyme]-S-sulfanylcysteine. [Enzyme]-cysteine + L-Cysteine <=> [Enzyme]-S-sulfanylcysteine + L-Alanine (R07460, EC 2.8.1.7). Catalysed by cysteine desulfurase: UT28_C0001G0231.
